Organism: Oleiphilus messinensis. Proteins placed by automatic annotation (unreviewed entries).

Sub-pathway: heme O from protoheme
Step 1 of 1: heme o synthase (EC 2.5.1.141). Genes: cyoE (OLMES_3243, A0A1Y0ID17)
  heme b + (2E,6E)-farnesyl diphosphate + H2O = Fe(II)-heme o + diphosphate [RHEA:28070]

Pathway: heme O biosynthesis (porphyrin-containing compound metabolism) in Oleiphilus messinensis.
